IMP biosynthesis via de novo pathway in Thalassotalea litorea

Class: Purine metabolism. Proteins placed by automatic annotation (unreviewed entries).

Sub-pathway: IMP from 5-formamido-1-(5-phospho-D-ribosyl)imidazole-4-carboxamide
Step 1 of 1: IMP cyclohydrolase (EC 3.5.4.10); phosphoribosylaminoimidazolecarboxamide formyltransferase (EC 2.1.2.3). Genes: purH (FE810_16540, A0A5R9ILN3)
  IMP + H2O = 5-formamido-1-(5-phospho-D-ribosyl)imidazole-4-carboxamide [RHEA:18445]
  (6R)-10-formyltetrahydrofolate + 5-amino-1-(5-phospho-beta-D-ribosyl)imidazole-4-carboxamide = 5-formamido-1-(5-phospho-D-ribosyl)imidazole-4-carboxamide + (6S)-5,6,7,8-tetrahydrofolate [RHEA:22192]

Sub-pathway: N(1)-(5-phospho-D-ribosyl)glycinamide from 5-phospho-alpha-D-ribose 1-diphosphate
Step 1 of 2: amidophosphoribosyltransferase (EC 2.4.2.14). Genes: purF (FE810_13035, A0A5R9IFB0)
  5-phospho-beta-D-ribosylamine + L-glutamate + diphosphate = 5-phospho-alpha-D-ribose 1-diphosphate + L-glutamine + H2O [RHEA:14905]

Sub-pathway: N(2)-formyl-N(1)-(5-phospho-D-ribosyl)glycinamide from N(1)-(5-phospho-D-ribosyl)glycinamide (10-formyl THF route)
Step 1 of 1: phosphoribosylglycinamide formyltransferase 1 (EC 2.1.2.2). Genes: purN (FE810_15040, A0A5R9IFJ7)
  N(1)-(5-phospho-beta-D-ribosyl)glycinamide + (6R)-10-formyltetrahydrofolate = N(2)-formyl-N(1)-(5-phospho-beta-D-ribosyl)glycinamide + (6S)-5,6,7,8-tetrahydrofolate + H(+) [RHEA:15053]

Sub-pathway: 5-amino-1-(5-phospho-D-ribosyl)imidazole from N(2)-formyl-N(1)-(5-phospho-D-ribosyl)glycinamide
Step 1 of 2: phosphoribosylformylglycinamidine synthase (EC 6.3.5.3). Genes: purL (FE810_04620, A0A5R9IUE8)
  N(2)-formyl-N(1)-(5-phospho-beta-D-ribosyl)glycinamide + L-glutamine + ATP + H2O = 2-formamido-N(1)-(5-O-phospho-beta-D-ribosyl)acetamidine + L-glutamate + ADP + phosphate + H(+) [RHEA:17129]
Step 2 of 2: phosphoribosylformylglycinamidine cyclo-ligase (EC 6.3.3.1). Genes: purM (FE810_15035, A0A5R9ID87)
  2-formamido-N(1)-(5-O-phospho-beta-D-ribosyl)acetamidine + ATP = 5-amino-1-(5-phospho-beta-D-ribosyl)imidazole + ADP + phosphate + H(+) [RHEA:23032]

Sub-pathway: 5-amino-1-(5-phospho-D-ribosyl)imidazole-4-carboxylate from 5-amino-1-(5-phospho-D-ribosyl)imidazole (N5-CAIR route)
Step 1 of 2: 5-(carboxyamino)imidazole ribonucleotide synthase (EC 6.3.4.18). Genes: purK (FE810_08875, A0A5R9ILC0)
  5-amino-1-(5-phospho-beta-D-ribosyl)imidazole + hydrogencarbonate + ATP = 5-carboxyamino-1-(5-phospho-D-ribosyl)imidazole + ADP + phosphate + 2 H(+) [RHEA:19317]
Step 2 of 2: 5-(carboxyamino)imidazole ribonucleotide mutase (EC 5.4.99.18). Genes: purE (FE810_08880, A0A5R9IIL4)
  5-carboxyamino-1-(5-phospho-D-ribosyl)imidazole + H(+) = 5-amino-1-(5-phospho-D-ribosyl)imidazole-4-carboxylate [RHEA:13193]

Sub-pathway: 5-amino-1-(5-phospho-D-ribosyl)imidazole-4-carboxamide from 5-amino-1-(5-phospho-D-ribosyl)imidazole-4-carboxylate
Step 1 of 2: phosphoribosylaminoimidazolesuccinocarboxamide synthase (EC 6.3.2.6). Genes: purC (FE810_15700, A0A5R9IEY0)
  5-amino-1-(5-phospho-D-ribosyl)imidazole-4-carboxylate + L-aspartate + ATP = (2S)-2-[5-amino-1-(5-phospho-beta-D-ribosyl)imidazole-4-carboxamido]succinate + ADP + phosphate + 2 H(+) [RHEA:22628]
Step 2 of 2: adenylosuccinate lyase (EC 4.3.2.2). Genes: purB (FE810_06175, A0A5R9IL78)
  N(6)-(1,2-dicarboxyethyl)-AMP = fumarate + AMP [RHEA:16853]
  (2S)-2-[5-amino-1-(5-phospho-beta-D-ribosyl)imidazole-4-carboxamido]succinate = 5-amino-1-(5-phospho-beta-D-ribosyl)imidazole-4-carboxamide + fumarate [RHEA:23920]

Sub-pathway: formate from 10-formyl-5,6,7,8-tetrahydrofolate
Step 1 of 1: formyltetrahydrofolate deformylase (EC 3.5.1.10). Genes: purU (FE810_15785, A0A5R9III1)
  (6R)-10-formyltetrahydrofolate + H2O = (6S)-5,6,7,8-tetrahydrofolate + formate + H(+) [RHEA:19833]
